Organism: Theobroma cacao
Source: CocoaCyc enzyme list, placed on PMN pathways by enzyme name (computationally predicted pathway/genome database)

Reaction steps:
1. L-tyrosine + dioxygen + a reduced [NADPH-hemoprotein reductase] => N-hydroxy-L-tyrosine + H2O + an oxidized [NADPH-hemoprotein reductase] + H+ (EC 1.14.13.41)
   no enzyme is linked to this step in the database
2. N-hydroxy-L-tyrosine + dioxygen + a reduced [NADPH-hemoprotein reductase] => N,N-dihydroxy-L-tyrosine + an oxidized [NADPH-hemoprotein reductase] + H2O (EC 1.14.13.41)
   no enzyme is linked to this step in the database
3. H+ + N,N-dihydroxy-L-tyrosine => (E)-4-hydroxyphenylacetaldehyde oxime + CO2 + H2O (EC 1.14.13.41)
   no enzyme is linked to this step in the database
4. (E)-4-hydroxyphenylacetaldehyde oxime => (Z)-[(4-hydroxyphenyl)acetaldehyde oxime]
   no enzyme is linked to this step in the database
5. (Z)-[(4-hydroxyphenyl)acetaldehyde oxime] => 4-hydroxyphenylacetonitrile + H2O
   no enzyme is linked to this step in the database
6. 4-hydroxyphenylacetonitrile + dioxygen + a reduced [NADPH-hemoprotein reductase] => (S)-4-hydroxymandelonitrile + H2O + an oxidized [NADPH-hemoprotein reductase] (EC 1.14.13.42)
   enzyme: hydroxyphenylacetonitrile 2-monooxygenase, encoded by Thecc.01G155100, Thecc.01G099500, Thecc.02G264400
7. UDP-α-D-glucose + (S)-4-hydroxymandelonitrile => H+ + UDP + dhurrin (EC 2.4.1.85)
   no enzyme is linked to this step in the database

Genes (3): Thecc.01G155100, Thecc.01G099500, Thecc.02G264400

Pathway name: dhurrin biosynthesis

Identifier: PWY-861
Pathway class: Cyanogenic Glucoside Biosynthesis
Evidence in the reference record: computational

Summary (from the reference record of this pathway):
Dhurrin is a cyanogenic glucoside produced by seedlings of Sorghum bicolor. It functions as a plant defense compound. [PMID 11312134, 10585420]
